Pathway: Lysosome - Semicossyphus pulcher (California sheephead)
KEGG pathway spul04142
Organism: Semicossyphus pulcher (California sheephead) (Eukaryotes > Animals > Fishes > other Teleostei)
The steps and any description are KEGG's general ones. This genome's genes are matched to them by orthology.
Class: Cellular Processes > Transport and catabolism

[Genes]
* pikfyve (138592246): 1-phosphatidylinositol-3-phosphate 5-kinase [K00921; EC 2.7.1.150]
* lipf (138593571): lysosomal acid lipase/cholesteryl ester hydrolase [K01052; EC 3.1.1.13]
* 138583630: palmitoyl-protein thioesterase [K01074; EC 3.1.2.22]
* ppt1 (138608409): palmitoyl-protein thioesterase [K01074; EC 3.1.2.22]
* ppt2b (138608794): palmitoyl-protein thioesterase [K01074; EC 3.1.2.22]
* galns (138586321): N-acetylgalactosamine-6-sulfatase [K01132; EC 3.1.6.4]
* arsa (138612650): arylsulfatase A [K01134; EC 3.1.6.8]
* arsb (138602049): arylsulfatase B [K01135; EC 3.1.6.12]
* ids (138598112): iduronate 2-sulfatase [K01136; EC 3.1.6.13]
* gnsa (138599651): N-acetylglucosamine-6-sulfatase [K01137; EC 3.1.6.14]
* gnsb (138602031): N-acetylglucosamine-6-sulfatase [K01137; EC 3.1.6.14]
* neu1 (138608862): sialidase-1 [K01186; EC 3.2.1.18]
* gla (138598143): alpha-galactosidase [K01189; EC 3.2.1.22]
* manba (138590826): beta-mannosidase [K01192; EC 3.2.1.25]
* gusb (138605075): beta-glucuronidase [K01195; EC 3.2.1.31]
* 138589198: hyaluronoglucosaminidase [K01197; EC 3.2.1.35]
* hyal3 (138590375): hyaluronoglucosaminidase [K01197; EC 3.2.1.35]
* 138599831: hyaluronoglucosaminidase [K01197; EC 3.2.1.35]
* hyal2a (138605903): hyaluronoglucosaminidase [K01197; EC 3.2.1.35]
* hyal1 (138606002): hyaluronoglucosaminidase [K01197; EC 3.2.1.35]
* hyal2b (138606290): hyaluronoglucosaminidase [K01197; EC 3.2.1.35]
* 138612852: hyaluronoglucosaminidase [K01197; EC 3.2.1.35]
* hyal6 (138613188): hyaluronoglucosaminidase [K01197; EC 3.2.1.35]
* 138613400: hyaluronoglucosaminidase [K01197; EC 3.2.1.35]
* hyal4 (138613530): hyaluronoglucosaminidase [K01197; EC 3.2.1.35]
* gba1 (138584657): glucosylceramidase [K01201; EC 3.2.1.45]
* galcb (138591099): galactosylceramidase [K01202; EC 3.2.1.46]
* naglu (138594019): (RefSeq) alpha-N-acetylglucosaminidase [K01205; EC 3.2.1.50]
* fuca2 (138591439): (RefSeq) plasma alpha-L-fucosidase [K01206; EC 3.2.1.51]
* 138608823: tissue alpha-L-fucosidase-like [K01206; EC 3.2.1.51]
* 138609429: tissue alpha-L-fucosidase-like [K01206; EC 3.2.1.51]
* idua (138610599): L-iduronidase [K01217; EC 3.2.1.76]
* ctsc (138597491): (RefSeq) dipeptidyl peptidase 1 [K01275; EC 3.4.14.1]
* tpp1 (138590944): (RefSeq) tripeptidyl-peptidase 1 [K01279; EC 3.4.14.9]
* ctsba (138588859): (RefSeq) cathepsin B [K01363; EC 3.4.22.1]
* ctsl.1 (138591821): (RefSeq) cathepsin L.1 [K01365; EC 3.4.22.15]
* cts12 (138607032): (RefSeq) digestive cysteine proteinase 2 [K01365; EC 3.4.22.15]
* ctsla (138609812): (RefSeq) cathepsin La [K01365; EC 3.4.22.15]
* 138590907: pro-cathepsin H-like [K01366; EC 3.4.22.16]
* ctsh (138612856): (RefSeq) pro-cathepsin H [K01366; EC 3.4.22.16]
* 138584663: cathepsin S-like [K01368; EC 3.4.22.27]
* 138608988: cathepsin S-like isoform X1 [K01368; EC 3.4.22.27]
* lgmn (138591266): (RefSeq) legumain [K01369; EC 3.4.22.34]
* ctsk (138583563): (RefSeq) cathepsin K [K01371; EC 3.4.22.38]
* ctss1 (138608987): (RefSeq) cathepsin S, ortholog 1 [K01371; EC 3.4.22.38]
* ctsf (138597845): (RefSeq) cathepsin F [K01373; EC 3.4.22.41]
* ctso (138598724): (RefSeq) cathepsin O [K01374; EC 3.4.22.42]
* napsa (138604014): (RefSeq) napsin-A [K01379; EC 3.4.23.5]
* ctsd (138606805): (RefSeq) cathepsin D [K01379; EC 3.4.23.5]
* nots (138599255): (RefSeq) nothepsin [K01382; EC 3.4.23.34]
* aga (138598595): N4-(beta-N-acetylglucosaminyl)-L-asparaginase [K01444; EC 3.5.1.26]
* sgsh (138594815): N-sulfoglucosamine sulfohydrolase [K01565; EC 3.10.1.1]
* atp6v1h (138612106): V-type H+-transporting ATPase subunit H [K02144]
* 138595698: V-type H+-transporting ATPase subunit A [K02145; EC 7.1.2.2]
* atp6v1ab (138595959): V-type H+-transporting ATPase subunit A [K02145; EC 7.1.2.2]
* 138611207: V-type proton ATPase subunit d 1-like [K02146]
* atp6v1b2a (138588583): (RefSeq) V-type proton ATPase subunit B, kidney isoform [K02147]
* atp6v1b2b (138601833): (RefSeq) V-type proton ATPase subunit B, brain isoform [K02147]
* atp6v1c2 (138591585): V-type H+-transporting ATPase subunit C [K02148]
* atp6v1c1b (138609396): V-type H+-transporting ATPase subunit C [K02148]
* atp6v1d (138613736): V-type H+-transporting ATPase subunit D [K02149]
* atp6v1e1b (138599327): V-type H+-transporting ATPase subunit E [K02150]
* atp6v1e1a (138612919): V-type H+-transporting ATPase subunit E [K02150]
* atp6v1f (138599596): V-type H+-transporting ATPase subunit F [K02151]
* atp6v1g1 (138602445): V-type H+-transporting ATPase subunit G [K02152]
* atp6v0e2 (138594940): V-type H+-transporting ATPase subunit e [K02153]
* atp6v0e1 (138598346): V-type H+-transporting ATPase subunit e [K02153]
* 138593115: V-type proton ATPase 116 kDa subunit a 1-like isoform X1 [K02154]
* 138597953: V-type proton ATPase 116 kDa subunit a 3-like [K02154]
* atp6v0a2a (138601747): (RefSeq) V-type proton ATPase 116 kDa subunit a 2 isoform X1 [K02154]
* 138602555: V-type proton ATPase 116 kDa subunit a 1-like isoform X1 [K02154]
* atp6v0a2b (138610967): (RefSeq) V-type proton ATPase 116 kDa subunit a [K02154]
* atp6v0cb (138593308): V-type H+-transporting ATPase 16kDa proteolipid subunit [K02155]
* atp6v0ca (138602942): V-type H+-transporting ATPase 16kDa proteolipid subunit [K02155]
* atp6v0b (138612112): V-type H+-transporting ATPase 21kDa proteolipid subunit [K03661]
* atp6ap1b (138589804): V-type H+-transporting ATPase S1 subunit [K03662]
* atp6ap1a (138590376): V-type H+-transporting ATPase S1 subunit [K03662]
* lamtor3 (138591471): ragulator complex protein LAMTOR3 [K04370]
* clta (138594793): (RefSeq) clathrin light chain A isoform X1 [K04644]
* cltb (138598751): clathrin light chain B [K04645]
* 138596698: clathrin heavy chain 1-like [K04646]
* cltca (138604733): (RefSeq) clathrin, heavy chain a (Hc) isoform X1 [K04646]
* cltcl1 (138609709): (RefSeq) clathrin heavy chain 1 isoform X1 [K04646]
* mcoln1a (138594504): mucolipin 1 [K04992]
* mcoln1b (138604175): mucolipin 1 [K04992]
* mcoln2 (138607560): mucolipin 2 [K04993]
* clcn7 (138604085): chloride channel 7 [K05016]
* tlr3 (138595248): toll-like receptor 3 [K05401]
* tlr9 (138589461): toll-like receptor 7 [K05404]
* tlr7 (138592257): toll-like receptor 7 [K05404]
* abca2 (138610920): ATP-binding cassette, subfamily A (ABC1), member 2 [K05642]
* abca5 (138593259): ATP-binding cassette, subfamily A (ABC1), member 5 [K05648]
* pla2g15 (138613152): lysophospholipase III [K06129; EC 3.1.1.5]
* cd63 (138589608): (RefSeq) CD63 antigen [K06497]
* 138600783: CD68 antigen [K06501]
* lamp1a (138591979): (RefSeq) lysosome-associated membrane glycoprotein 1a [K06528]
* lamp1b (138592902): (RefSeq) lysosome-associated membrane glycoprotein 1b [K06528]
* lamp2 (138598012): (RefSeq) lysosome-associated membrane glycoprotein 2 isoform X1 [K06528]
* cd164 (138585196): CD164 antigen [K06546]
* lamp3 (138607925): lysosomal-associated membrane protein 3 [K06562]
* igf2r (138612920): (RefSeq) cation-independent mannose-6-phosphate receptor [K06564]
* mtor (138589466): serine/threonine-protein kinase mTOR [K07203; EC 2.7.11.1]
* rptor (138604879): regulatory associated protein of mTOR [K07204]
* 138605352: ras-related protein rab7 [K07897; EC 3.6.5.2]
* 138605951: ras-related protein rab7 [K07897; EC 3.6.5.2]
* 138606047: ras-related protein rab7-like [K07897; EC 3.6.5.2]
* 138589677: ADP-ribosylation factor-like protein 8A [K07955]
* arl8bb (138605624): (RefSeq) ADP-ribosylation factor-like 8Bb [K07955]
* 138605834: ADP-ribosylation factor-like protein 8B-A [K07955]
* slc2a6 (138604182): MFS transporter, SP family, solute carrier family 2 (facilitated glucose transporter), member 6 [K08144]
* gnptab (138599401): UDP-N-acetylglucosamine-lysosomal-enzyme [K08239; EC 2.7.8.17]
* mlst8 (138593442): target of rapamycin complex subunit LST8 [K08266]
* bloc1s4 (138609110): biogenesis of lysosome-related organelles complex 1 subunit 4 [K08366]
* stx17 (138584131): syntaxin 17 [K08491]
* snap29 (138610465): synaptosomal-associated protein 29 [K08509]
* 138601786: vesicle-associated membrane protein 8 [K08512]
* vamp8 (138610949): vesicle-associated membrane protein 8 [K08512]
* vamp7 (138598279): (RefSeq) vesicle-associated membrane protein 7 [K08515]
* 138598290: cathepsin Z-like [K08568; EC 3.4.18.1]
* ctsz (138606516): (RefSeq) cathepsin Z [K08568; EC 3.4.18.1]
* 138611344: cathepsin Z [K08568; EC 3.4.18.1]
* tfe3b (138605431): (RefSeq) transcription factor E3b isoform X1 [K09105]
* tfe3a (138608194): (RefSeq) transcription factor E3a [K09105]
* 138589271: microphthalmia-associated transcription factor-like isoform X1 [K09455]
* mitfa (138605451): (RefSeq) melanocyte inducing transcription factor a isoform X1 [K09455]
* gnptg (138593041): N-acetylglucosamine-1-phosphate transferase, gamma subunit [K10087]
* m6pr (138584016): (RefSeq) cation-dependent mannose-6-phosphate receptor [K10089]
* 138588197: heparan-alpha-glucosaminide N-acetyltransferase [K10532; EC 2.3.1.78]
* hgsnat (138594679): heparan-alpha-glucosaminide N-acetyltransferase [K10532; EC 2.3.1.78]
* telo2 (138593474): telomere length regulation protein [K11137]
* 138589541: AP-2 complex subunit alpha-2-like isoform X1 [K11824]
* ap2a1 (138602515): (RefSeq) AP-2 complex subunit alpha-2 isoform X1 [K11824]
* ap2b1 (138594721): AP-2 complex subunit beta-1 [K11825]
* ap2m1b (138596729): AP-2 complex subunit mu-1 [K11826]
* 138611502: AP-2 complex subunit mu-1 [K11826]
* ap2s1 (138597494): AP-2 complex subunit sigma-1 [K11827]
* slc17a5 (138588847): MFS transporter, ACS family, solute carrier family 17 (sodium-dependent inorganic phosphate cotransporter), member 5 [K12301]
* 138608745: MFS transporter, ACS family, solute carrier family 17 (sodium-dependent inorganic phosphate cotransporter), member 5 [K12301]
* entpd4 (138610158): ectonucleoside triphosphate diphosphohydrolase 4 [K12305; EC 3.6.1.6]
* mfsd8 (138600816): MFS transporter, DHA1 family, ceroid-lipofuscinosis neuronal protein 7 [K12307]
* mfsd8l1 (138607521): MFS transporter, DHA1 family, ceroid-lipofuscinosis neuronal protein 7 [K12307]
* mfsd8l2 (138612220): MFS transporter, DHA1 family, ceroid-lipofuscinosis neuronal protein 7 [K12307]
* glb1 (138594677): (RefSeq) beta-galactosidase [K12309; EC 3.2.1.23]
* ctbs (138607685): di-N-acetylchitobiase [K12310; EC 3.2.1.-]
* man2b1 (138595051): lysosomal alpha-mannosidase [K12311; EC 3.2.1.24]
* gaa2 (138595034): (RefSeq) lysosomal alpha-glucosidase [K12316; EC 3.2.1.20]
* gaa (138602751): (RefSeq) LOW QUALITY PROTEIN: lysosomal alpha-glucosidase [K12316; EC 3.2.1.20]
* asah1b (138595261): (RefSeq) acid ceramidase [K12348; EC 3.5.1.23]
* smpd1 (138599573): sphingomyelin phosphodiesterase [K12350; EC 3.1.4.12]
* 138602012: ceroid-lipofuscinosis neuronal protein 6 [K12359]
* cln6b (138612613): ceroid-lipofuscinosis neuronal protein 6 [K12359]
* cln8 (138591398): ceroid-lipofuscinosis neuronal protein 8 [K12360]
* hexb (138602134): hexosaminidase [K12373; EC 3.2.1.52]
* hexa (138613474): hexosaminidase [K12373; EC 3.2.1.52]
* psap (138588274): (RefSeq) prosaposin [K12382]
* sftpba (138602221): prosaposin [K12382]
* sftpbb (138610770): (RefSeq) surfactant protein Bb [K12382]
* gm2a (138598161): (RefSeq) ganglioside GM2 activator [K12383]
* 138602226: lysosome membrane protein 2 [K12384]
* scarb2c (138602309): lysosome membrane protein 2 [K12384]
* scarb2a (138610251): lysosome membrane protein 2 [K12384]
* ctns (138607023): (RefSeq) cystinosin [K12386]
* laptm4a (138583306): lysosomal-associated transmembrane protein [K12387]
* laptm4b (138608830): lysosomal-associated transmembrane protein [K12387]
* sort1b (138589601): sortilin [K12388]
* 138599818: sortilin [K12388]
* cln3 (138604127): battenin [K12389]
* cln5 (138592793): ceroid-lipofuscinosis neuronal protein 5 [K12390]
* ap1g2 (138611304): AP-1 complex subunit gamma-1 [K12391]
* ap1g1 (138613912): AP-1 complex subunit gamma-1 [K12391]
* ap1b1 (138610279): AP-1 complex subunit beta-1 [K12392]
* ap1m2 (138594635): AP-1 complex subunit mu [K12393]
* ap1m3 (138607771): AP-1 complex subunit mu [K12393]
* ap1m1 (138611371): AP-1 complex subunit mu [K12393]
* ap1s1 (138600801): AP-1 complex subunit sigma 1/2 [K12394]
* 138607103: AP-1 complex subunit sigma 1/2 [K12394]
* 138610432: AP-1 complex subunit sigma 1/2 [K12394]
* ap1s3b (138611479): AP-1 complex subunit sigma 1/2 [K12394]
* ap1s3a (138604666): AP-1 complex subunit sigma-3 [K12395]
* ap3d1 (138606987): AP-3 complex subunit delta [K12396]
* ap3b1a (138601826): AP-3 complex subunit beta [K12397]
* 138612546: AP-3 complex subunit beta [K12397]
* ap3s2 (138587720): AP-3 complex subunit sigma [K12399]
* ap3s1 (138610682): AP-3 complex subunit sigma [K12399]
* ap4e1 (138613571): AP-4 complex subunit epsilon-1 [K12400]
* ap4b1 (138589463): AP-4 complex subunit beta-1 [K12401]
* ap4m1 (138602674): AP-4 complex subunit mu-1 [K12402]
* ap4s1 (138591446): AP-4 complex subunit sigma-1 [K12403]
* 138587212: lysosomal protective protein [K13289; EC 3.4.16.5]
* ctsa (138605649): (RefSeq) lysosomal protective protein [K13289; EC 3.4.16.5]
* 138591322: Niemann-Pick C2 protein [K13443]
* tpcn2 (138585415): two pore calcium channel protein 2 [K14077]
* slc36a1 (138598587): solute carrier family 36 (proton-coupled amino acid transporter) [K14209]
* acp5a (138594967): tartrate-resistant acid phosphatase type 5 [K14379; EC 3.1.3.2]
* acp2 (138603407): lysosomal acid phosphatase [K14410; EC 3.1.3.2]
* slc15a4 (138610263): solute carrier family 15 (peptide/histidine transporter), member 3/4 [K14638]
* slc38a9 (138609600): solute carrier family 38 (sodium-coupled neutral amino acid transporter), member 9 [K14995]
* tfeb (138605888): (RefSeq) transcription factor EB [K15590]
* akt1s1 (138604432): proline-rich AKT1 substrate 1 [K16184]
* rraga (138598909): Ras-related GTP-binding protein A/B [K16185]
* rragca (138583896): Ras-related GTP-binding protein C/D [K16186]
* rragd (138591620): Ras-related GTP-binding protein C/D [K16186]
* 138608780: Ras-related GTP-binding protein C/D [K16186]
* bloc1s2 (138607324): biogenesis of lysosome-related organelles complex 1 subunit 2 [K16750]
* tpcn1 (138610257): two pore calcium channel protein 1 [K16896]
* vps26a (138592319): vacuolar protein sorting-associated protein 26A/B [K18466]
* 138597276: vacuolar protein sorting-associated protein 26A/B [K18466]
* vps26bl (138601719): vacuolar protein sorting-associated protein 26A/B [K18466]
* vps29 (138591698): vacuolar protein sorting-associated protein 29 [K18467]
* vps35 (138600892): vacuolar protein sorting-associated protein 35 [K18468]
* ap5b1 (138606334): AP-5 complex subunit beta-1 [K19022]
* ap5z1 (138604220): AP-5 complex subunit zeta-1 [K19025]
* spg11 (138613277): spatacsin [K19026]
* zfyve26 (138591138): zinc finger FYVE domain-containing protein 26 [K19027]
* 138594246: lipopolysaccharide-induced tumor necrosis factor-alpha factor [K19363]
* vps13c (138592223): vacuolar protein sorting-associated protein 13A/C [K19525]
* vps13a (138609940): vacuolar protein sorting-associated protein 13A/C [K19525]
* snapin (138608819): SNARE-associated protein Snapin [K20002]
* 138589524: oxysterol-binding protein-related protein 1/2 [K20174]
* 138590167: oxysterol-binding protein-related protein 1/2 [K20174]
* osbpl1a (138607240): oxysterol-binding protein-related protein 1/2 [K20174]
* vps11 (138599826): vacuolar protein sorting-associated protein 11 [K20179]
* vps16 (138603677): vacuolar protein sorting-associated protein 16 [K20180]
* vps18 (138585445): vacuolar protein sorting-associated protein 18 [K20181]
* vps33a (138609752): vacuolar protein sorting-associated protein 33A [K20182]
* vps39 (138591081): Vam6/Vps39-like protein vacuolar protein sorting-associated protein 39 [K20183]
* vps41 (138595753): vacuolar protein sorting-associated protein 41 [K20184]
* bloc1s1 (138606188): biogenesis of lysosome-related organelles complex 1 subunit 1 [K20185]
* bloc1s6 (138588428): biogenesis of lysosome-related organelles complex 1 subunit 6 [K20188]
* dtnbp1a (138583967): dysbindin [K20189]
* dtnbp1b (138609281): dysbindin [K20189]
* lamtor1 (138596974): ragulator complex protein LAMTOR1 [K20397]
* lamtor2 (138584552): ragulator complex protein LAMTOR2 [K20398]
* lamtor4 (138599678): ragulator complex protein LAMTOR4 [K20399]
* deptor (138583958): DEP domain-containing mTOR-interacting protein [K20402]
* 138606312: DEP domain-containing mTOR-interacting protein [K20402]
* tti1 (138590124): TELO2-interacting protein 1 [K20403]
* osbp (138594768): oxysterol-binding protein 1 [K20456]
* 138600947: oxysterol-binding protein 1 [K20456]
* osbpl3b (138584167): oxysterol-binding protein-related protein 3/6/7 [K20463]
* osbpl6 (138592156): oxysterol-binding protein-related protein 3/6/7 [K20463]
* osbpl7 (138593439): oxysterol-binding protein-related protein 3/6/7 [K20463]
* 138604093: oxysterol-binding protein-related protein 3/6/7 [K20463]
* 138608901: oxysterol-binding protein-related protein 3/6/7 [K20463]
* osbpl5 (138612779): oxysterol-binding protein-related protein 5 [K20464]
* kxd1 (138612994): KxDL motif-containing protein 1 [K20818]
* borcs5 (138612930): BLOC-1 related complex subunit 5 [K20819]
* borcs6 (138589758): BLOC-1 related complex subunit 6 [K20820]
* borcs7 (138588663): BLOC-1 related complex subunit 7 [K20821]
* borcs8 (138607193): BLOC-1 related complex subunit 8 [K20822]
* fig4a (138612656): phosphatidylinositol 3,5-bisphosphate 5-phosphatase [K22913; EC 3.1.3.-]
* plekhm1 (138594015): pleckstrin homology domain-containing family M member 1 [K23282]
* ostm1 (138585007): osteopetrosis-associated transmembrane protein 1 (chloride channel 7 beta subunit) [K23863]
* dmxl2 (138608156): rabconnectin-3a [K24155]
* dmxl1 (138609652): rabconnectin-3a [K24155]
* rogdi (138603182): protein rogdi [K24628]
* 138605065: rabconnectin-3b [K24738]
* tmem175 (138609731): TMEM175 potassium channel family protein [K24915]
* ncoa7b (138585125): nuclear receptor coactivator 7 [K25442]
* 138591062: nuclear receptor coactivator 7 [K25442]
* gpr155b (138588932): lysosomal cholesterol signaling protein [K28455]
* 138592330: lysosomal cholesterol signaling protein [K28455]
* 138592602: lysosomal cholesterol signaling protein [K28455]
